Protoheme biosynthesis in Pseudorhodoplanes sinuspersici

Class: Porphyrin-containing compound metabolism. Proteins placed by automatic annotation (unreviewed entries).

Sub-pathway: protoheme from protoporphyrin-IX
Step 1 of 1: protoporphyrin ferrochelatase (EC 4.98.1.1); coproporphyrin ferrochelatase (EC 4.99.1.9). Genes: hemH (CAK95_16395, A0A1W6ZT01)
  heme b + 2 H(+) = protoporphyrin IX + Fe(2+) [RHEA:22584]
  Fe-coproporphyrin III + 2 H(+) = coproporphyrin III + Fe(2+) [RHEA:49572]
